PWY-8189 in Minicystis rosea
Subsystem of Minicystis-rosea (paromita98/RECONSTRUCTION-OF-GENOME-SCALE-METABOLIC-MODEL), a genome-scale metabolic model of Minicystis rosea. It holds 4 reactions and 1 gene.

reaction | equation | compartment | EC | gene rule | PMID
rxn00191_c0: L-Alanine:2-oxoglutarate aminotransferase | 2-Oxoglutarate + L-Alanine <-> Pyruvate + L-Glutamate | cytosol | 2.6.1.2 | NZ_CP016211_1_4207570_4208757 | -
rxn05938_c0: pyruvate ferredoxin oxidoreductase | CO2 + H+ + Acetyl-CoA + 2 Reducedferredoxin <-> Pyruvate + CoA + 2 Oxidizedferredoxin | cytosol | 1.2.7.1, 1.2.7.2 | - | -
rxn10951_c0: PDH2 | Pyruvate + 2 H+ + CoA + FMN -> CO2 + Acetyl-CoA + FMNH2 | cytosol | 1.2.7.1, 1.2.7.2 | - | -
rxn05940_c0: 2-oxobutanoate:ferredoxin 2-oxidoreductase (CoA-propionylating) | CoA + 2-Oxobutyrate + 2 Oxidizedferredoxin -> CO2 + H+ + Propionyl-CoA + 2 Reducedferredoxin | cytosol | 1.2.7.1, 1.2.7.2 | - | -